Organism: Piprites chloris. Proteins placed by automatic annotation (unreviewed entries).

Sub-pathway: acetoacetate from (S)-3-hydroxy-3-methylglutaryl-CoA
Step 1 of 1: hydroxymethylglutaryl-CoA lyase (EC 4.1.3.4). Genes: Hmgcll1 (PIPCHL_R14270, A0A7L0INI8), Hmgcl (PIPCHL_R06236, A0A7L0IUH9)
  (3S)-3-hydroxy-3-methylglutaryl-CoA = acetoacetate + acetyl-CoA [RHEA:24404]

Pathway: (S)-3-hydroxy-3-methylglutaryl-CoA degradation (metabolic intermediate metabolism) in Piprites chloris.
